Glyoxylate Metabolism in Desulfosporosinus lacus DSM 15449
Subsystem of EMBL GEMs Desulfosporosinus lacus DSM 15449, a genome-scale metabolic model of Desulfosporosinus lacus DSM 15449. It holds 3 reactions and 2 genes.
The model file names no subsystems; reactions are grouped by the subsystem or pathway that their identifiers have in BiGG, VMH, KEGG or MetaCyc, so a group may be only a fragment of its pathway.

- ATP + (R)-Glycerate => 3-Phospho-D-glycerate + ADP + H+ in the cytosol. Glycerate kinase (EC 2.7.1.31), encoded by WP_073029363.1.
- Glyoxylate + H+ + NADH => Glycolate + NAD+ in the cytosol. Glycolate dehydrogenase (NAD) (EC 1.1.1.79), encoded by WP_073030959.1.
- Glyoxylate + H+ + NADPH => Glycolate + NADP+ in the cytosol. Glycolate dehydrogenase (NADP) (EC 1.1.1.79), encoded by WP_073030959.1.